One carbon pool by folate in unclassified Prevotella (metagenomic species pangenome msp_1568)
Subsystem of Gut microbiome atlas model msp_1568, a genome-scale metabolic model of unclassified Prevotella (metagenomic species pangenome msp_1568). It holds 16 reactions.
The model file names no subsystems; reactions are grouped by the subsystem or pathway that their identifiers have in BiGG, VMH, KEGG or MetaCyc, so a group may be only a fragment of its pathway.

reaction | equation | compartment | EC | gene rule | PMID
rxn00684: 5,6,7,8-Tetrahydrofolate:NAD+ oxidoreductase | NADH + H+ + Dihydrofolate → NAD + Tetrahydrofolate | cytosol | 1.5.1.3 | - | -
rxn00690: Formate:tetrahydrofolate ligase (ADP-forming) | ATP + Formate + Tetrahydrofolate → ADP + Phosphate + 10-Formyltetrahydrofolate | cytosol | 3.5.4.9, 6.3.4.3 | - | -
rxn01211: 5,10-Methenyltetrahydrofolate 5-hydrolase(decyclizing) | H2O + 5-10-Methenyltetrahydrofolate ⇌ H+ + 10-Formyltetrahydrofolate | cytosol | 3.5.4.9, 6.3.4.3 | - | -
rxn06538: 10-Formyltetrahydrofolate:L-methionyl-tRNA N-formyltransferase | 10-Formyltetrahydrofolate + L-Methionyl-tRNA → H+ + Tetrahydrofolate + N-Formylmethionyl-tRNA | cytosol | 2.1.2.9 | - | -
rxn12649: dihydrofolate reductase | 2 NADP + Tetrahydrofolate → 2 NADPH + 2 H+ + Folate | cytosol | 1.5.1.3 | - | -
rxn14120: 5,6,7,8-Tetrahydrofolate:NAD+ oxidoreductase | 2 NAD + Tetrahydrofolate ⇌ 2 NADH + 2 H+ + Folate | cytosol | 1.5.1.3 | - | -
rxn00686: 5,6,7,8-Tetrahydrofolate:NADP+ oxidoreductase | NADPH + H+ + Dihydrofolate → NADP + Tetrahydrofolate | cytosol | 1.5.1.3 | - | -
rxn00907: 5,10-methylenetetrahydrofolate:NADP+ oxidoreductase | NADP + 5-10-Methylenetetrahydrofolate ⇌ NADPH + 5-10-Methenyltetrahydrofolate | cytosol | 1.5.1.5 | - | -
rxn03005 | H2O + 5-10-Methenyltetrahydrofolate + GAR → 2 H+ + Tetrahydrofolate + N-Formyl-GAR | cytosol | 2.1.2.2 | - | -
rxn00910: 5-methyltetrahydrofolate:NADP+ oxidoreductase | NADPH + H+ + 5-10-Methylenetetrahydrofolate → NADP + 5-Methyltetrahydrofolate | cytosol | 1.5.1.20, 1.7.99.5 | - | -
rxn01601: Dihydrofolate:NAD+ oxidoreductase | NAD + Dihydrofolate → NADH + H+ + Folate | cytosol | 1.5.1.3 | - | -
rxn01602: Dihydrofolate:NADP+ oxidoreductase | NADP + Dihydrofolate → NADPH + H+ + Folate | cytosol | 1.5.1.3 | - | -
rxn01653: 5-Formyltetrahydrofolate cyclo-ligase (ADP-forming) | ATP + 5-Formyltetrahydrofolate → ADP + Phosphate + 5-10-Methenyltetrahydrofolate | cytosol | 6.3.3.2 | - | -
rxn01654: 5-Formiminotetrahydrofolate ammonia-lyase (cyclizing) | 2 H+ + 5-Formiminotetrahydrofolate → NH3 + 5-10-Methenyltetrahydrofolate | cytosol | 4.3.1.4 | - | -
rxn02283: 5-Formyltetrahydrofolate:L-glutamate N-formiminotransferase | L-Glutamate + 5-Formyltetrahydrofolate → H+ + Tetrahydrofolate + N-Formyl-L-glutamate | cytosol | 2.1.2.5 | - | -
rxn04954: 5-methyltetrahydrofolate:NAD+ oxidoreductase | NADH + H+ + 5-10-Methylenetetrahydrofolate → NAD + 5-Methyltetrahydrofolate | cytosol | 1.5.1.20 | - | -